One subsystem of KBase model GCF_001010285.1, a genome-scale metabolic model of Photorhabdus thracensis: 5 reactions and 7 genes.
The model file names no subsystems; reactions are grouped by the subsystem or pathway that their identifiers have in BiGG, VMH, KEGG or MetaCyc, so a group may be only a fragment of its pathway.

1. 3-Oxopropanoate:NAD+ oxidoreductase (decarboxylating, CoA-acetylating), EC 1.2.1.18, 1.2.1.27
   NAD + CoA + 3-Oxopropanoate ⇌ NADH + CO2 + Acetyl-CoA  (cytosol)
   Genes: VY86_RS21940

2. L-Alanine:3-oxopropanoate aminotransferase, EC 2.6.1.18
   L-Alanine + 3-Oxopropanoate ⇌ Pyruvate + beta-Alanine  (cytosol)
   Genes: VY86_RS19865

3. (R)-Pantoate:beta-alanine ligase (AMP-forming), EC 6.3.2.1
   ATP + beta-Alanine + Pantoate → PPi + AMP + 2 H+ + PAN  (cytosol)
   Genes: VY86_RS03725

4. 3-Hydroxypropionyl-CoA hydro-lyase, EC 4.2.1.116, 4.2.1.17
   3-Hydroxypropanoyl-CoA ⇌ H2O + Acrylyl-CoA  (cytosol)
   Genes: VY86_RS09610 and VY86_RS10980 and VY86_RS00545

5. L-aspartate 1-carboxy-lyase (beta-alanine-forming), EC 4.1.1.11, 4.1.1.15
   L-Aspartate + H+ → CO2 + beta-Alanine  (cytosol)
   Genes: VY86_RS03720

Genes: VY86_RS21940, VY86_RS19865, VY86_RS09610, VY86_RS10980, VY86_RS00545, VY86_RS03720, VY86_RS03725

Subsystem: beta-Alanine metabolism